MapMan bin: Amino acid metabolism > pyruvate group amino acid biosynthesis > pyruvate-derived amino acids > leucine > isopropylmalate isomerase heterodimer > small subunit
Species: Physcomitrium patens
Database: MapMan bin assignment (MapMan store resource 542)
Identifier: 4.3.2.5.2.2
Parent bin: Amino acid metabolism > pyruvate group amino acid biosynthesis > pyruvate-derived amino acids > leucine > isopropylmalate isomerase heterodimer

Genes assigned to this bin (2):
- pp3c14_19120v3.1
- pp3c1_29090v3.1
